Phytohormone action > jasmonic acid > biosynthesis > 13-lipoxygenase (LOX)
Oropetium thomaeum, MapMan bin assignment (PLAZA 5.0)

Identifier: 11.7.1.2
Parent bin: Phytohormone action > jasmonic acid > biosynthesis

Genes assigned to this bin (5):
Ot_Chr1_g18478, Ot_Chr2_gn32741, Ot_Chr4_g00264, Ot_Chr6_gn36799, Ot_Chr9_g20240
